Pathway: Sphingolipid metabolism - Stieleria maiorica
KEGG pathway smam00600
Organism: Stieleria maiorica (Prokaryotes > Bacteria > Planctomycetota > Stieleria)
The steps and any description are KEGG's general ones. This genome's genes are matched to them by orthology.
Class: Metabolism > Lipid metabolism

Reactions
- Dihydroceramide => N-Acylsphingosine. Dihydroceramide + 2 Ferrocytochrome b5 + Oxygen + 2 H+ <=> N-Acylsphingosine + 2 Ferricytochrome b5 + 2 H2O (R06519, EC 1.14.19.17). Catalysed by sphingolipid 4-desaturase/C4-monooxygenase: Mal15_17310.
- GM4 => Galactosylceramide. Galactosylceramide + N-Acetylneuraminate <=> GM4 + H2O (R04018, EC 3.2.1.18). Catalysed by sialidase-1: nedA_1 (Mal15_18490), nedA_2 (Mal15_43950), nedA_3 (Mal15_60190).
- GM3 => Lactosylceramide. Lactosylceramide + N-Acetylneuraminate <=> GM3 + H2O (R03491, EC 3.2.1.18). Catalysed by sialidase-1: nedA_1, nedA_2, nedA_3.
